Cell cycle > cytokinesis > preprophase microtubule organization > TON1-TRM-PP2A (TTP) preprophase band formation complex
Chondrus crispus, MapMan bin assignment (Mercator4 X4, Ensembl Plants 39)

Identifier: 13.4.1.2
Parent bin: Cell cycle > cytokinesis > preprophase microtubule organization
Child terms with annotated genes: Cell cycle > cytokinesis > preprophase microtubule organization > TON1-TRM-PP2A (TTP) preprophase band formation complex > PP2A-phosphatase catalytic component (1); Cell cycle > cytokinesis > preprophase microtubule organization > TON1-TRM-PP2A (TTP) preprophase band formation complex > PP2A-phosphatase scaffolding component (1)

Cell cycle > cytokinesis > preprophase microtubule organization > TON1-TRM-PP2A (TTP) preprophase band formation complex > PP2A-phosphatase catalytic component (1):
- CHC_T00009030001 (protein phosphatase 2a)

Cell cycle > cytokinesis > preprophase microtubule organization > TON1-TRM-PP2A (TTP) preprophase band formation complex > PP2A-phosphatase scaffolding component (1):
CHC_T00002788001
